Organism: Capsicum annuum
Source: MapMan bin assignment (PLAZA 5.0)

Genes assigned to this bin (6):
CAN.G1551.2, CAN.G322.61, CAN.G668.4, CAN.G700.8, CAN.G899.20, CAN.G899.23

MapMan bin: Amino acid metabolism > degradation > branched-chain amino acid > 3-hydroxyisobutyryl-CoA hydrolase (CHY)
Identifier: 4.2.7.4
Parent bin: Amino acid metabolism > degradation > branched-chain amino acid
